Virion - Rotavirus - Pelodiscus sinensis (Chinese soft-shelled turtle)
KEGG pathway pss03271
Organism: Pelodiscus sinensis (Chinese soft-shelled turtle) (Eukaryotes > Animals > Reptiles > Testudines)
Derived from the reference map by orthology, which does not show that the pathway is active here.
Class: Genetic Information Processing > Information processing in viruses

## Genes
- ITGB1 (102452555): integrin beta-1 isoform X2 [K05719]
- ITGA2 (102452981): integrin alpha-2 isoform X1 [K06481]
